Organism: Roseivivax isoporae LMG 25204. Proteins placed by automatic annotation (unreviewed entries).

Sub-pathway: (S)-malate from isocitrate
Step 2 of 2: malate synthase (EC 2.3.3.9). Genes: glcB (RISW2_02210, X7F935)
  glyoxylate + acetyl-CoA + H2O = (S)-malate + CoA + H(+) [RHEA:18181]

Pathway: glyoxylate cycle (carbohydrate metabolism) in Roseivivax isoporae LMG 25204.
